4-hydroxyphenylacetate degradation in Neisseria shayeganii 871

Class: Aromatic compound metabolism. Proteins placed by automatic annotation (unreviewed entries).

Other members. Genes: hpaC (HMPREF9371_2422, G4CLD1)
